Organism: Falsiroseomonas algicola. Proteins placed by automatic annotation (unreviewed entries).

Member: 3-deoxy-8-phosphooctulonate synthase (EC 2.5.1.55). Genes: kdsA (G3576_00525, A0A6M1LE68)
  D-arabinose 5-phosphate + phosphoenolpyruvate + H2O = 3-deoxy-alpha-D-manno-2-octulosonate-8-phosphate + phosphate [RHEA:14053]

Pathway: lipopolysaccharide biosynthesis (bacterial outer membrane biogenesis) in Falsiroseomonas algicola.
